Brast05G169900 targets
Brachypodium stacei, PlantRegMap

Method: promoter scan with the factor's binding motif, no further support

Genes with the motif in their promoter (269):
Brast01G002000, Brast01G006600, Brast01G009400, Brast01G014800, Brast01G043300, Brast01G098200, Brast01G147700, Brast01G159900, Brast01G205900, Brast01G213300, Brast01G219000, Brast01G228600, Brast01G245600, Brast01G246800, Brast01G252300, Brast01G253500, Brast01G255500, Brast01G258000, Brast01G278700, Brast01G292100, Brast01G301900, Brast01G303300, Brast01G324400, Brast01G337200, Brast01G338000,
Brast01G339800, Brast01G347100, Brast01G370600, Brast01G372500, Brast01G384800, Brast01G384900, Brast02G002600, Brast02G003900, Brast02G013900, Brast02G036500, Brast02G043700, Brast02G044700, Brast02G045100, Brast02G066900, Brast02G083800, Brast02G088600, Brast02G107200, Brast02G126800, Brast02G133800, Brast02G146700, Brast02G156500, Brast02G157100, Brast02G164800, Brast02G173500, Brast02G174200,
Brast02G183000, Brast02G200400, Brast02G201900, Brast02G234300, Brast02G235000, Brast02G259800, Brast02G266500, Brast02G270700, Brast02G280100, Brast02G308800, Brast02G325300, Brast02G326800, Brast02G334100, Brast02G337400, Brast02G357400, Brast02G362200, Brast02G378300, Brast02G383500, Brast02G384500, Brast02G385200, Brast02G387500, Brast03G008100, Brast03G008700, Brast03G037000, Brast03G048200,
Brast03G053000, Brast03G054600, Brast03G071500, Brast03G091900, Brast03G093400, Brast03G102700, Brast03G155300, Brast03G157300, Brast03G166000, Brast03G172100, Brast03G177900, Brast03G192000, Brast03G212500, Brast03G220500, Brast03G242100, Brast03G263000, Brast03G270300, Brast03G296900, Brast03G299300, Brast04G004500, Brast04G023300, Brast04G023600, Brast04G030000, Brast04G032800, Brast04G035300,
Brast04G045400, Brast04G063900, Brast04G073300, Brast04G120700, Brast04G156500, Brast04G157300, Brast04G161300, Brast04G164300, Brast04G165300, Brast04G168700, Brast04G168800, Brast04G175000, Brast04G208100, Brast04G213900, Brast04G237900, Brast04G260700, Brast04G262400, Brast04G289900, Brast04G295100, Brast04G297000, Brast04G300600, Brast04G307800, Brast04G342900, Brast05G008900, Brast05G010700,
Brast05G012100, Brast05G037500, Brast05G059000, Brast05G060600, Brast05G063100, Brast05G064500, Brast05G072000, Brast05G078000, Brast05G083100, Brast05G086400, Brast05G087400, Brast05G090300, Brast05G102600, Brast05G118700, Brast05G123200, Brast05G126200, Brast05G137800, Brast05G149300, Brast05G151400, Brast05G151500, Brast05G160800, Brast05G198700, Brast05G221600, Brast05G230600, Brast05G265100,
Brast05G265700, Brast05G277200, Brast05G288000, Brast06G003200, Brast06G007200, Brast06G012600, Brast06G020500, Brast06G045900, Brast06G046200, Brast06G059000, Brast06G104600, Brast06G105900, Brast06G106900, Brast06G115100, Brast06G141300, Brast06G144900, Brast06G147000, Brast06G147100, Brast06G169600, Brast06G183800, Brast06G186200, Brast06G217100, Brast06G219500, Brast06G227400, Brast06G228700,
Brast06G231600, Brast06G241900, Brast07G000200, Brast07G004100, Brast07G004200, Brast07G007000, Brast07G007700, Brast07G047800, Brast07G057300, Brast07G057700, Brast07G079300, Brast07G079800, Brast07G087000, Brast07G101700, Brast07G110600, Brast07G118200, Brast07G131600, Brast07G174300, Brast07G177000, Brast07G188800, Brast07G189100, Brast07G190500, Brast07G218900, Brast07G219000, Brast07G219300,
Brast07G224500, Brast07G226100, Brast07G230000, Brast07G232500, Brast07G235200, Brast07G238900, Brast08G005900, Brast08G010100, Brast08G030700, Brast08G039000, Brast08G047500, Brast08G055400, Brast08G069100, Brast08G074600, Brast08G105500, Brast08G115000, Brast08G123600, Brast08G131600, Brast08G137500, Brast08G146500, Brast08G169300, Brast08G192600, Brast08G197100, Brast08G212000, Brast08G212100,
Brast08G220900, Brast08G224000, Brast08G227700, Brast08G229300, Brast08G229600, Brast08G244800, Brast08G247600, Brast09G001200, Brast09G014800, Brast09G024900, Brast09G035500, Brast09G041500, Brast09G088300, Brast09G089300, Brast09G112600, Brast09G117200, Brast09G186200, Brast09G186600, Brast09G189700, Brast09G190100, Brast09G215500, Brast09G223800, Brast09G238200, Brast09G256800, Brast10G006100,
Brast10G024000, Brast10G030700, Brast10G042500, Brast10G045600, Brast10G056500, Brast10G057500, Brast10G069400, Brast10G109800, Brast10G115800, Brast10G124900, Brast10G148400, Brast10G157600, Brast10G159400, Brast10G160400, Brast10G160600, Brast10G164100, Brast10G167900, Brast10G178400, Brast10G179900
